One subsystem of EMBL GEMs Methyloversatilis discipulorum FAM1, a genome-scale metabolic model of Methyloversatilis discipulorum FAM1: 9 reactions and 14 genes.
The model file names no subsystems; reactions are grouped by the subsystem or pathway that their identifiers have in BiGG, VMH, KEGG or MetaCyc, so a group may be only a fragment of its pathway.

1. Cyanate aminohydrolase, EC 4.2.1.104
   Cyanate + 3 H+ + Bicarbonate => 2 CO2 + Ammonium  (cytosol)
   Genes: cynS [WP_019918731_1]

2. GLYCL 2, EC 2.1.2.10
   CO2 + 5,10-Methylenetetrahydrofolate + NADH + Ammonium => Glycine + NAD+ + 5,6,7,8-Tetrahydrofolate  (cytosol)
   Genes: METFAM1_RS0111870 [WP_019915490_1] or gcvT [WP_019916342_1]

3. Carboxylic acid dissociation
   CO2 + H2O <=> Carbonic acid  (cytosol)
   Genes: METFAM1_RS0110345 [WP_019919542_1]

4. Nitrous oxide reductase (nadh), EC 1.7.99.6
   H+ + Nitrous oxide + NADH => H2O + NAD+ + Nitrogen  (cytosol)

5. Nitrogenase
   16 ATP + 16 H2O + 4 Ferredoxin (reduced form 4:2) + Nitrogen => 16 ADP + 6 H+ + H2 + 2 Ammonium + 16 Phosphate + 4 Ferredoxin (oxidized form 4:2)  (cytosol)
   Genes: nifB [WP_019916610_1] and nifD [WP_019916632_1] and nifE [WP_019916638_1] and nifX [WP_019916640_1] and fdxB [WP_019916643_1] and nifH [WP_024300793_1] and nifK [WP_024300794_1]

6. Nitric oxide dioxygenase, EC 1.14.12.17
   NADH + 2 Nitric oxide + 2 O2 => H+ + NAD+ + 2 Nitrate  (cytosol)
   Genes: hmpA [WP_019918880_1]

7. Ferredoxin-nitrate reductase, EC 1.7.7.2
   2 H+ + Nitrate + 2 Reduced ferredoxin => H2O + Nitrite + 2 Oxidized ferredoxin  (cytosol)
   Genes: METFAM1_RS0104890 [WP_019918479_1]

8. Nitric oxide dioxygenase, EC 1.14.12.17
   NADPH + 2 Nitric oxide + 2 O2 => H+ + NADP+ + 2 Nitrate  (cytosol)
   Genes: hmpA [WP_019918880_1]

9. Nitric Oxide reductase (cytochrome b) periplasmic
   Menaquinol 8 [cytosol] + 2 Nitric oxide [periplasm] => Menaquinone 8 [cytosol] + H2O [periplasm] + Nitrous oxide [periplasm]
   Genes: METFAM1_RS0109540 [WP_019919384_1]

Subsystem: Nitrogen metabolism